EMBL GEMs Methylosarcina lacus LW14: Glutamate metabolism
Organism: Methylosarcina lacus LW14
4 reactions and 4 genes.
The model file names no subsystems; reactions are grouped by the subsystem or pathway that their identifiers have in BiGG, VMH, KEGG or MetaCyc, so a group may be only a fragment of its pathway.

- ATP + L-Glutamate + Ammonium → ADP + L-Glutamine + H+ + Phosphate in the cytosol. Glutamine synthetase (EC 6.3.1.2), encoded by WP_024297588.1.
- L-Glutamine + H2O → L-Glutamate + Ammonium in the cytosol. Glutaminase (EC 6.3.5.5), encoded by WP_024297329.1.
- L-Glutamate + H+ → 4-Aminobutanoate + CO2 in the cytosol. Glutamate Decarboxylase (EC 4.1.1.15), encoded by WP_024300018.1.
- L-Glutamate + H2O + Nicotinamide adenine dinucleotide → 2-Oxoglutarate + H+ + Nicotinamide adenine dinucleotide - reduced + Ammonium in the cytosol. Glutamate dehydrogenase  NAD (EC 1.4.1.4), encoded by WP_084480038.1.

Genes: WP_024297588.1, WP_024300018.1, WP_084480038.1, WP_024297329.1